A KEGG organism pathway
Organism: Rhinolophus hipposideros (lesser horseshoe bat) (Eukaryotes > Animals > Mammals > Chiroptera)
Derived from the reference map by orthology, which does not show that the pathway is active here.
Only part of this genome's gene assignments is listed here.

Interactions and regulation (reference wiring, genes placed by orthology)
Heparan sulfate/Chondroitin sulfate/Hyaluronate binds SDC1/SDC4.
SDC1/SDC4 indirectly activates the complex of CAV1/CAV2/CAV3 + CALM3 group (CALM3, CALM1, CALML4, CALML6, CALM2, LOC308488488, LOC308494843, LOC308497357, LOC308501159) + HSP90B1.
NFE2L2 induces expression of ASS1 and PLAT.
The complex of KDR + CTNNB1 indirectly activates PIK3CA group (PIK3CA, PIK3CD, PIK3CB, PIK3R1, PIK3R2, LOC308500685).
PIK3CA group indirectly activates AKT2/AKT3/AKT1 and ITGA2B/ITGAV/ITGB3.
ITGA2B/ITGAV/ITGB3 activates SRC.
MAPK7 activates NFE2L2 by phosphorylation.
NFE2L2 indirectly activates DUSP1.
DUSP1 inhibits MAPK9/MAPK10/MAPK8 and MAPK13/MAPK14/MAPK12 by phosphorylation.
MAPK13/MAPK14/MAPK12 activates FOS by phosphorylation.
FOS induces expression of MMP2, CTSL/CTSV, ICAM1, TNF, IL1B and IFNG.
MAPK9/MAPK10/MAPK8 activates FOS by phosphorylation.
KDR indirectly activates ITGAV/ITGB3.
ITGAV/ITGB3 indirectly activates NFKB1/RELA.
NFKB1/RELA induces expression of MMP2, CTSL/CTSV, ICAM1, TNF, IL1B and IFNG.
IKBKG/CHUK/IKBKB indirectly activates NFKB1/RELA.
TNFRSF1A indirectly activates MAP3K5.
MAP3K5 activates MAP2K4/MAP2K7/LOC308490931 and MAP2K4/LOC308490931 by phosphorylation.
MAP2K4/LOC308490931 activates MAPK13/MAPK14/MAPK12 by phosphorylation.
MAP2K4/MAP2K7/LOC308490931 activates MAPK9/MAPK10/MAPK8 by phosphorylation.
IL1R1/IL1R2 indirectly activates MAP3K5.
BMP4 activates BMPR2 group (BMPR2, ACVR2A, ACVR2B, BMPR1A, BMPR1B).
BMPR2 group indirectly activates the complex of CYBA + NCF2 + RAC2.
The complex of CYBA + NCF2 + RAC2 indirectly activates Superoxide.
PIAS4 activates TP53.
TP53 indirectly inhibits BCL2.

Genes
PIK3CA (308489018): phosphatidylinositol-4,5-bisphosphate 3-kinase catalytic subunit alpha/beta/delta [K00922; EC 2.7.1.153]
PIK3CD (308501275): phosphatidylinositol-4,5-bisphosphate 3-kinase catalytic subunit alpha/beta/delta [K00922; EC 2.7.1.153]
PIK3CB (308507213): phosphatidylinositol-4,5-bisphosphate 3-kinase catalytic subunit alpha/beta/delta [K00922; EC 2.7.1.153]
PLAT (308496827): tissue plasminogen activator [K01343; EC 3.4.21.68]
CTSL (308504872): cathepsin L [K01365; EC 3.4.22.15]
CTSV (308505180): cathepsin L [K01365; EC 3.4.22.15]
MMP2 (308489379): matrix metalloproteinase-2 (gelatinase A) [K01398; EC 3.4.24.24]
ASS1 (308504990): argininosuccinate synthase [K01940; EC 6.3.4.5]
CTNNB1 (308507738): catenin beta 1 [K02105]
BCL2 (308510019): apoptosis regulator Bcl-2 [K02161]
LOC308488488 (308488488): calmodulin [K02183]
CALM3 (308490358): calmodulin [K02183]
LOC308494843 (308494843): calmodulin [K02183]
LOC308497357 (308497357): calmodulin [K02183]
CALM1 (308497999): calmodulin [K02183]
CALML4 (308498425): calmodulin [K02183]
CALML6 (308500967): calmodulin [K02183]
LOC308501159 (308501159): calmodulin [K02183]
CALM2 (308506330): calmodulin [K02183]
NFKB1 (308496654): nuclear factor NF-kappa-B p105 subunit [K02580]
PIK3R1 (308499960): phosphoinositide-3-kinase regulatory subunit alpha/beta/delta [K02649]
LOC308500685 (308500685): phosphoinositide-3-kinase regulatory subunit alpha/beta/delta [K02649]
PIK3R2 (308509166): phosphoinositide-3-kinase regulatory subunit alpha/beta/delta [K02649]
TNF (308492144): tumor necrosis factor superfamily, member 2 [K03156]
TNFRSF1A (308502222): tumor necrosis factor receptor superfamily member 1A [K03158]
FOS (308497349): proto-oncogene protein c-fos [K04379]
IL1R1 (308505611): interleukin 1 receptor type I [K04386]
IL1R2 (308505650): interleukin 1 receptor type II [K04387]
MAP3K5 (308496072): mitogen-activated protein kinase kinase kinase 5 [K04426; EC 2.7.11.25]
MAP2K4 (308488652): mitogen-activated protein kinase kinase 4 [K04430; EC 2.7.12.2]
LOC308490931 (308490931): mitogen-activated protein kinase kinase 4 [K04430; EC 2.7.12.2]
MAP2K7 (308508808): mitogen-activated protein kinase kinase 7 [K04431; EC 2.7.12.2]
MAPK9 (308491899): mitogen-activated protein kinase 8/9/10 (c-Jun N-terminal kinase) [K04440; EC 2.7.11.24]
MAPK10 (308493796): mitogen-activated protein kinase 8/9/10 (c-Jun N-terminal kinase) [K04440; EC 2.7.11.24]
MAPK8 (308508380): mitogen-activated protein kinase 8/9/10 (c-Jun N-terminal kinase) [K04440; EC 2.7.11.24]
MAPK13 (308495952): p38 MAP kinase [K04441; EC 2.7.11.24]
MAPK14 (308495953): p38 MAP kinase [K04441; EC 2.7.11.24]
MAPK12 (308501737): p38 MAP kinase [K04441; EC 2.7.11.24]
TP53 (308489091): tumor protein p53 [K04451]
MEF2C (308500058): MADS-box transcription enhancer factor 2C [K04454]
AKT2 (308490466): RAC serine/threonine-protein kinase [K04456; EC 2.7.11.1]
AKT3 (308493304): RAC serine/threonine-protein kinase [K04456; EC 2.7.11.1]
AKT1 (308497689): RAC serine/threonine-protein kinase [K04456; EC 2.7.11.1]
MAPK7 (308488529): mitogen-activated protein kinase 7 [K04464; EC 2.7.11.24]
CHUK (308507894): inhibitor of nuclear factor kappa-B kinase subunit alpha [K04467; EC 2.7.11.10]
IL1B (308506043): interleukin 1 beta [K04519]
BMP4 (308497643): bone morphogenetic protein 4 [K04662]
ACVR2A (308498737): activin receptor type-2A [K04670; EC 2.7.11.30]
BMPR2 (308498800): bone morphogenetic protein receptor type-2 [K04671; EC 2.7.11.30]
BMPR1A (308508254): bone morphogenetic protein receptor type-1A [K04673; EC 2.7.11.30]
IFNG (308502196): interferon gamma [K04687]
RELA (308504232): transcription factor p65 [K04735]
TRPV4 (308492261): transient receptor potential cation channel subfamily V member 4 [K04973]
KDR (308500102): kinase insert domain protein receptor [K05098; EC 2.7.10.1]
NFE2L2 (308498628): nuclear factor erythroid 2-related factor 2 [K05638]
SRC (308490806): tyrosine-protein kinase Src [K05704; EC 2.7.10.2]
SDC1 (308505874): syndecan 1 [K06257]
CAV1 (308492910): caveolin 1 [K06278]
ITGA2B (308488720): integrin alpha 2B [K06476]
ITGAV (308499246): integrin alpha V [K06487]
ICAM1 (308509539): intercellular adhesion molecule 1 [K06490]
ITGB3 (308488721): integrin beta 3 [K06493]
IKBKB (308497013): inhibitor of nuclear factor kappa-B kinase subunit beta [K07209; EC 2.7.11.10]
IKBKG (308495469): inhibitor of nuclear factor kappa-B kinase subunit gamma [K07210]
RAC2 (308502058): Ras-related C3 botulinum toxin substrate 2 [K07860]
CYBA (308489597): cytochrome b-245, alpha polypeptide [K08009]
NCF2 (308487912): neutrophil cytosolic factor 2 [K08010]
MEF2A (308494175): MADS-box transcription enhancer factor 2A [K09260]
HSP90B1 (308502508): heat shock protein 90kDa beta [K09487]
CAV2 (308492837): caveolin 2 [K12958]
CAV3 (308507097): caveolin 3 [K12959]
BMPR1B (308501136): bone morphogenetic protein receptor type-1B [K13578; EC 2.7.11.30]
ACVR2B (308507568): activin receptor type-2B [K13596; EC 2.7.11.30]
PIAS4 (308509492): E3 SUMO-protein ligase PIAS4 [K16065; EC 2.3.2.27]
SDC4 (308491283): syndecan 4 [K16338]
DUSP1 (308491638): dual specificity protein phosphatase 1 [K21278; EC 3.1.3.16, 3.1.3.48]

Name of this pathway: Fluid shear stress and atherosclerosis - Rhinolophus hipposideros (lesser horseshoe bat)
KEGG pathway rhii05418
Class: Human Diseases > Cardiovascular disease
